Organism: Agromyces kandeliae. Proteins placed by automatic annotation (unreviewed entries).

Member: aconitate hydratase (EC 4.2.1.3). Genes: acnA (GJR97_14990, A0A6L5R4M0)
  citrate = D-threo-isocitrate [RHEA:10336]
Member: methylisocitrate lyase (EC 4.1.3.30). Genes: prpB (GJR97_00785, A0A6L5QZI4)
  (2S,3R)-3-hydroxybutane-1,2,3-tricarboxylate = pyruvate + succinate [RHEA:16809]
Member: 3-isopropylmalate dehydratase (EC 4.2.1.33). Genes: leuC (GJR97_15710, A0A6L5R6K8)
  (2R,3S)-3-isopropylmalate = (2S)-2-isopropylmalate [RHEA:32287]

Pathway: propanoate degradation (organic acid metabolism) in Agromyces kandeliae.
